Galactose metabolism - Tenacibaculum tangerinum
KEGG pathway ttg00052
Organism: Tenacibaculum tangerinum (Prokaryotes > Bacteria > Bacteroidota > Tenacibaculum)
The steps and any description are KEGG's general ones. This genome's genes are matched to them by orthology.
Only part of this genome's gene assignments is listed here.
Class: Metabolism > Carbohydrate metabolism

Reactions:
D-Tagatose 6-phosphate <=> D-Tagatose 1,6-bisphosphate. D-Tagatose 6-phosphate + ATP <=> D-Tagatose 1,6-bisphosphate + ADP (R03236, EC 2.7.1.11). Catalysed by 6-phosphofructokinase 1: pfkA (P8625_01765).
D-Tagatose 6-phosphate <=> D-Tagatose 1,6-bisphosphate. CTP + D-Tagatose 6-phosphate <=> CDP + D-Tagatose 1,6-bisphosphate (R03237, EC 2.7.1.11). Catalysed by 6-phosphofructokinase 1: pfkA.
D-Tagatose 6-phosphate <=> D-Tagatose 1,6-bisphosphate. UTP + D-Tagatose 6-phosphate <=> UDP + D-Tagatose 1,6-bisphosphate (R03238, EC 2.7.1.11). Catalysed by 6-phosphofructokinase 1: pfkA.
D-Tagatose 6-phosphate <=> D-Tagatose 1,6-bisphosphate. ITP + D-Tagatose 6-phosphate <=> IDP + D-Tagatose 1,6-bisphosphate (R03239, EC 2.7.1.11). Catalysed by 6-phosphofructokinase 1: pfkA.
Sucrose => D-Glucose + D-Fructose. Sucrose + H2O <=> D-Fructose + D-Glucose (R00801, EC 3.2.1.10). Catalysed by oligo-1,6-glucosidase: P8625_02705.
D-Glucose 1-phosphate <=> alpha-D-Glucose 6-phosphate (R00959, EC 5.4.2.2). Catalysed by phosphoglucomutase: P8625_01460.
